EMBL GEMs Nitrosococcus halophilus Nc 4: Glutamate metabolism
Organism: Nitrosococcus halophilus Nc 4
5 reactions and 9 genes.
The model file names no subsystems; reactions are grouped by the subsystem or pathway that their identifiers have in BiGG, VMH, KEGG or MetaCyc, so a group may be only a fragment of its pathway.

1. Glutamine synthetase, EC 6.3.1.2
   ATP + L-Glutamate + Ammonium → ADP + L-Glutamine + H+ + Phosphate  (cytosol)
   Genes: WP_013031630.1

2. Glutaminase, EC 6.3.5.5
   L-Glutamine + H2O → L-Glutamate + Ammonium  (cytosol)
   Genes: WP_013034744.1

3. Glutamate Decarboxylase, EC 4.1.1.15
   L-Glutamate + H+ → 4-Aminobutanoate + CO2  (cytosol)
   Genes: WP_013033431.1 or WP_013034275.1

4. Glutamate dehydrogenase  NAD, EC 1.4.1.4
   L-Glutamate + H2O + Nicotinamide adenine dinucleotide → 2-Oxoglutarate + H+ + Nicotinamide adenine dinucleotide - reduced + Ammonium  (cytosol)
   Genes: WP_013031447.1 or WP_013031491.1 or WP_041355006.1

5. Glutamate synthase (NADPH), EC 1.4.1.13
   2-Oxoglutarate + L-Glutamine + H+ + Nicotinamide adenine dinucleotide phosphate - reduced → 2 L-Glutamate + Nicotinamide adenine dinucleotide phosphate  (cytosol)
   Genes: WP_013034079.1 and WP_013034080.1